EMBL GEMs Bacillus manliponensis JCM 15802: Threonine and Lysine Metabolism
Organism: Bacillus manliponensis JCM 15802
14 reactions and 19 genes.
The model file names no subsystems; reactions are grouped by the subsystem or pathway that their identifiers have in BiGG, VMH, KEGG or MetaCyc, so a group may be only a fragment of its pathway.

- L-Aspartate + ATP ⇌ 4-Phospho-L-aspartate + ADP in the cytosol. Aspartate kinase (EC 2.7.2.4), encoded by WP_034635683.1.
- L-Aspartate 4-semialdehyde + NADP+ + Phosphate ⇌ 4-Phospho-L-aspartate + H+ + NADPH in the cytosol. Aspartate-semialdehyde dehydrogenase (EC 1.2.1.11), encoded by WP_034635684.1.
- L-Allo-threonine + NADP+ ⇌ L-2-Amino-3-oxobutanoate + H+ + NADPH in the cytosol. L-allo-threonine dehydrogenase (EC 1.1.1.381), encoded by WP_034636093.1.
- L-Homoserine + NADP+ ⇌ L-Aspartate 4-semialdehyde + H+ + NADPH in the cytosol. Homoserine dehydrogenase (NADPH) (EC 1.1.1.3), encoded by WP_034635520.1.
- L-Aspartate 4-semialdehyde + Pyruvate → 2,3-Dihydrodipicolinate + H+ + 2 H2O in the cytosol. Dihydrodipicolinate synthase, encoded by WP_034635682.1 or WP_034638577.1.
- 2,3-Dihydrodipicolinate + H+ + NADPH → NADP+ + 2,3,4,5-Tetrahydrodipicolinate in the cytosol. Dihydrodipicolinate reductase (NADPH) (EC 1.3.1.26), encoded by WP_034636710.1.
- H2O + Succinyl-CoA + 2,3,4,5-Tetrahydrodipicolinate → CoA + N-Succinyl-2-L-amino-6-oxoheptanedioate in the cytosol. Tetrahydrodipicolinate succinylase (EC 2.3.1.117), encoded by WP_034637692.1.
- 2-Oxoglutarate + N-Succinyl-LL-2,6-diaminoheptanedioate ⇌ L-Glutamate + N-Succinyl-2-L-amino-6-oxoheptanedioate in the cytosol. Succinyldiaminopimelate transaminase (EC 2.6.1.17), encoded by WP_034640597.1.
- ATP + L-Homoserine → ADP + H+ + O-Phospho-L-homoserine in the cytosol. Homoserine kinase (EC 2.7.1.39), encoded by WP_034635620.1.
- H2O + O-Phospho-L-homoserine → Phosphate + L-Threonine in the cytosol. Threonine synthase (EC 4.2.3.1), encoded by WP_034635519.1 or WP_034644172.1.
- H2O + N-Succinyl-LL-2,6-diaminoheptanedioate → LL-2,6-Diaminoheptanedioate + Succinate in the cytosol. Succinyl-diaminopimelate desuccinylase (EC 3.5.1.18), encoded by WP_034636116.1 or WP_034640913.1 or WP_034641319.1.
- LL-2,6-Diaminoheptanedioate ⇌ Meso-2,6-Diaminoheptanedioate in the cytosol. Diaminopimelate epimerase (EC 5.1.1.7), encoded by WP_034642438.1.
- Meso-2,6-Diaminoheptanedioate + H+ → CO2 + L-Lysine in the cytosol. Diaminopimelate decarboxylase (EC 4.1.1.20), encoded by WP_034636508.1 or WP_051758975.1.
- H+ + L-Lysine → 1,5-Diaminopentane + CO2 in the cytosol. Lysine decarboxylase (EC 4.1.1.18), encoded by WP_034642849.1.

Genes: WP_034635684.1, WP_034635683.1, WP_034636093.1, WP_034636508.1, WP_051758975.1, WP_034642438.1, WP_034636710.1, WP_034635682.1, WP_034638577.1, WP_034635520.1, WP_034635620.1, WP_034642849.1, WP_034636116.1, WP_034640913.1, WP_034641319.1, WP_034640597.1, WP_034637692.1, WP_034635519.1, WP_034644172.1